Acetyl-CoA biosynthesis in Sediminispirochaeta smaragdinae DSM 11293

Class: Metabolic intermediate biosynthesis. Proteins placed by automatic annotation (unreviewed entries).

Sub-pathway: acetyl-CoA from acetate
Step 1 of 2: acetate kinase (EC 2.7.2.1). Genes: ackA (Spirs_2158, E1R392), ackA (Spirs_2562, E1R4D1)
  acetate + ATP = acetyl phosphate + ADP [RHEA:11352]
